EMBL GEMs Anaerocolumna xylanovorans DSM 12503: NAD Metabolism
Organism: Anaerocolumna xylanovorans DSM 12503
5 reactions and 3 genes.
The model file names no subsystems; reactions are grouped by the subsystem or pathway that their identifiers have in BiGG, VMH, KEGG or MetaCyc, so a group may be only a fragment of its pathway.

1. Nicotinate-mononucleotide adenylyltransferase (NADS2), EC 6.3.5.1
   ATP + Deamino-NAD+ + L-Glutamine + H2O -> AMP + L-Glutamate + H+ + NAD+ + Diphosphate  (cytosol)
   Genes: WP_073590216.1

2. Nicotinamide ribonucleotide phosphohydrolase (NMNHYD), EC 3.1.3.5
   H2O + NMN -> Phosphate + N Ribosylnicotinamide C11H15N2O5  (cytosol)
   Genes: WP_073590594.1

3. Purine nucleoside phosphorylase (PNP), EC 2.4.2.1
   Phosphate + N Ribosylnicotinamide C11H15N2O5 <-> H+ + Nicotinamide + Alpha-D-Ribose 1-phosphate  (cytosol)
   Genes: WP_073586950.1

4. Nucleotide phosphatase (NP1), EC 2.4.2.1
   H+ + Nicotinate + Alpha-D-Ribose 1-phosphate -> Phosphate + Nicotinate D-ribonucleoside  (cytosol)
   Genes: WP_073586950.1

5. Nicotinate D-ribonucleotide synthase (ATP) (NICRNS), EC 2.7.1.173
   ATP + Nicotinate D-ribonucleoside -> ADP + H+ + Nicotinate D-ribonucleotide  (cytosol)
   Genes: WP_073590594.1